One subsystem of EMBL GEMs Leptospira santarosai serovar Shermani str LT 821, a genome-scale metabolic model of Leptospira santarosai serovar Shermani str LT 821: 13 reactions and 12 genes.
The model file names no subsystems; reactions are grouped by the subsystem or pathway that their identifiers have in BiGG, VMH, KEGG or MetaCyc, so a group may be only a fragment of its pathway.

reaction | equation | compartment | EC | gene rule | PMID
Adenosylhomocysteinase | S-Adenosyl-L-homocysteine + H2O <=> Adenosine + L-Homocysteine | cytosol | 3.3.1.1 | WP_004459702.1 | -
Cystathionine beta synthase | L-Homocysteine + L-Serine => L-Cystathionine + H2O | cytosol | 4.2.1.22 | WP_004460152.1 | -
Cystathionine b-lyase | L-Cystathionine + H2O => L-Homocysteine + Ammonium + Pyruvate | cytosol | 4.4.1.8 | - | -
Methionine synthase | 5-Methyltetrahydrofolate + L-Homocysteine => H+ + L-Methionine + 5,6,7,8-Tetrahydrofolate | cytosol | 2.1.1.13 | WP_004459700.1 | -
Methionine adenosyltransferase | ATP + H2O + L-Methionine => S-Adenosyl-L-methionine + Phosphate + Diphosphate | cytosol | 2.5.1.6 | WP_004462783.1 | -
Methionine oxidation (spontaneous) | Hydrogen peroxide + L-Methionine => H2O + L-Methionine Sulfoxide | cytosol | - | none (spontaneous) | -
L-methionine-S-oxide reductase | L-Methionine Sulfoxide + Reduced thioredoxin => H2O + L-Methionine + Oxidized thioredoxin | cytosol | 1.8.4.14 | WP_080984247.1 or (WP_004460925.1 and WP_080984247.1) or (WP_004460925.1 and WP_080984248.1) or (WP_004461050.1 and WP_080984247.1) | -
Methionine oxidation 2 (spontaneous) | Hydrogen peroxide + L-Methionine => H2O + L-methionine-R-sulfoxide | cytosol | - | none (spontaneous) | -
L-methionine-R-sulfoxide reductase | L-methionine-R-sulfoxide + Reduced thioredoxin => H2O + L-Methionine + Oxidized thioredoxin | cytosol | 1.8.4.14 | WP_004462490.1 or (WP_004460925.1 and WP_004462490.1) or (WP_004461050.1 and WP_004462490.1) | -
METS | 5-Methyltetrahydrofolate + L-Homocysteine => L-Methionine + 5,6,7,8-Tetrahydrofolate | cytosol | 2.1.1.13 | WP_004459700.1 | -
Homoserine O trans acetylase | Acetyl-CoA + L-Homoserine <=> CoA + O Acetyl L homoserine | cytosol | 2.3.1.31 | WP_004468648.1 or (WP_004460090.1 and WP_004468648.1) | -
O acetylhomoserine  thiol  lyase | Hydrogen sulfide + O Acetyl L homoserine => Acetate + H+ + L-Homocysteine | cytosol | 2.5.1.49 | - | -
Metb1 | L-Cysteine + O Acetyl L homoserine => Acetate + L-Cystathionine + H+ | cytosol | 2.5.1.48 | WP_004462569.1 | -

Genes: WP_004459702.1, WP_004460152.1, WP_004468648.1, WP_004460090.1, WP_004462783.1, WP_004462569.1, WP_004459700.1, WP_080984247.1, WP_004460925.1, WP_080984248.1, WP_004461050.1, WP_004462490.1

Subsystem: Methionine Metabolism